Organism: Photobacterium chitinilyticum. Proteins placed by automatic annotation (unreviewed entries).

Sub-pathway: cob(II)yrinate a,c-diamide from sirohydrochlorin (anaerobic route)
Step 6 of 10: cobalt-precorrin-5B (C(1))-methyltransferase (EC 2.1.1.195). Genes: cbiD (EDI28_13675, A0A3S3R098)
  Co-precorrin-5B + S-adenosyl-L-methionine = Co-precorrin-6A + S-adenosyl-L-homocysteine [RHEA:26285]

Sub-pathway: adenosylcobalamin from cob(II)yrinate a,c-diamide
Step 2 of 7: corrinoid adenosyltransferase (EC 2.5.1.17). Genes: cobO (EDI28_01700, A0A3S4TP05)
  2 cob(II)yrinate a,c diamide + reduced [electron-transfer flavoprotein] + 2 ATP = 2 adenosylcob(III)yrinate a,c-diamide + 2 triphosphate + oxidized [electron-transfer flavoprotein] + 3 H(+) [RHEA:11528]
  2 cob(II)alamin + reduced [electron-transfer flavoprotein] + 2 ATP = 2 adenosylcob(III)alamin + 2 triphosphate + oxidized [electron-transfer flavoprotein] + 3 H(+) [RHEA:28671]
Step 5 of 7: adenosylcobinamide-phosphate guanylyltransferase (EC 2.7.7.62); adenosylcobinamide kinase (EC 2.7.1.156). Genes: EDI28_15160 (A0A3S4TL72)
  adenosylcob(III)inamide phosphate + GTP + H(+) = adenosylcob(III)inamide-GDP + diphosphate [RHEA:22712]
  adenosylcob(III)inamide + ATP = adenosylcob(III)inamide phosphate + ADP + H(+) [RHEA:15769]
  adenosylcob(III)inamide + GTP = adenosylcob(III)inamide phosphate + GDP + H(+) [RHEA:15765]
Step 7 of 7: adenosylcobinamide-GDP ribazoletransferase (EC 2.7.8.26). Genes: cobS (EDI28_01705, A0A3S3R2M7)
  alpha-ribazole + adenosylcob(III)inamide-GDP = adenosylcob(III)alamin + GMP + H(+) [RHEA:16049]
  alpha-ribazole 5'-phosphate + adenosylcob(III)inamide-GDP = adenosylcob(III)alamin 5'-phosphate + GMP + H(+) [RHEA:23560]

Sub-pathway: precorrin-2 from uroporphyrinogen III
Step 1 of 1: uroporphyrinogen-III C-methyltransferase (EC 2.1.1.107); precorrin-2 dehydrogenase (EC 1.3.1.76); sirohydrochlorin ferrochelatase (EC 4.99.1.4). Genes: cobA (EDI28_24030, A0A3S3RXW0)
  uroporphyrinogen III + 2 S-adenosyl-L-methionine = precorrin-2 + 2 S-adenosyl-L-homocysteine + H(+) [RHEA:32459]
  precorrin-2 + NAD(+) = sirohydrochlorin + NADH + 2 H(+) [RHEA:15613]
  siroheme + 2 H(+) = sirohydrochlorin + Fe(2+) [RHEA:24360]

Not placed at a step:
Member: threonine-phosphate decarboxylase (EC 4.1.1.81). Genes: EDI28_13725 (A0A444JNY8)
  O-phospho-L-threonine + H(+) = (R)-1-aminopropan-2-yl phosphate + CO2 [RHEA:11492]
Other members. Genes: cobD (EDI28_13720, A0A3S3QNV9), cbiE (EDI28_13685, A0A3S3QRZ1), cobJ (EDI28_13705, A0A3S3R8C8), cobI (EDI28_13690, A0A3S3UIJ2), EDI28_18475 (A0A3S4TJW8), cobM (EDI28_13710, A0A444JNY2), EDI28_13680 (A0A444JP02), cobQ (EDI28_15150, A0A444JPQ7)

Pathway: adenosylcobalamin biosynthesis (cofactor biosynthesis) in Photobacterium chitinilyticum.
